Vesicle trafficking > Golgi-ER retrograde trafficking > vesicle tethering > COG tethering complex > component COG8
Ceratophyllum demersum, MapMan bin assignment (PLAZA 5.0)

Identifier: 22.2.3.1.8
Parent bin: Vesicle trafficking > Golgi-ER retrograde trafficking > vesicle tethering > COG tethering complex

Genes assigned to this bin (3):
- CDE05G0360
- CDE05G1481
- CDE05G1717
